Galactose metabolism in unclassified Bacteroides (metagenomic species pangenome msp_0267)
Subsystem of Gut microbiome atlas model msp_0267, a genome-scale metabolic model of unclassified Bacteroides (metagenomic species pangenome msp_0267). It holds 21 reactions.
The model file names no subsystems; reactions are grouped by the subsystem or pathway that their identifiers have in BiGG, VMH, KEGG or MetaCyc, so a group may be only a fragment of its pathway.

reaction | equation | compartment | EC | gene rule | PMID
UDPglucose 4-epimerase | UDP-glucose <-> UDP-galactose | cytosol | 5.1.3.2 | - | -
UDPglucose:alpha-D-galactose-1-phosphate uridylyltransferase | UDP-glucose + D-Galactose 1-phosphate <-> UDP-galactose + Glucose-1-phosphate | cytosol | 2.7.7.12 | - | -
Galactosylglycerol galactohydrolase | H2O + Galactosylglycerol -> Glycerol + Galactose | cytosol | 3.2.1.22 | - | -
ATP:D-galactose 1-phosphotransferase | ATP + Galactose -> ADP + D-Galactose 1-phosphate | cytosol | 2.7.1.6 | - | -
D-Galactose:oxygen 6-oxidoreductase | H2O + O2 + Galactose -> H2O2 + H+ + D-Galactonate | cytosol | 1.1.3.9 | - | -
1-alpha-D-Galactosyl-myo-inositol galactohydrolase | H2O + Galactinol -> Galactose + L-Inositol | cytosol | 3.2.1.22 | - | -
Epimelibiose galactohydrolase | H2O + Epimelibiose -> Galactose + D-Mannose | cytosol | 3.2.1.22 | - | -
Melibiitol galactohydrolase | H2O + Melibiitol -> Galactose + Sorbitol | cytosol | 3.2.1.22 | - | -
D-Galactose 6-phosphate ketol-isomerase | 6-Phospho-D-galactose <-> D-Tagatose 6-phosphate | cytosol | 5.3.1.26 | - | -
ATP:D-tagatose-6-phosphate 1-phosphotransferase | ATP + D-Tagatose 6-phosphate -> ADP + D-Tagatose 1,6-biphosphate | cytosol | 2.7.1.11, 2.7.1.144, 2.7.1.145, 2.7.1.56 | - | -
ITP:D-Tagatose 6-phosphate 1-phosphotransferase | ITP + D-Tagatose 6-phosphate <-> IDP + D-Tagatose 1,6-biphosphate | cytosol | 2.7.1.11 | - | -
CTP:D-Tagatose 6-phosphate 1-phosphotransferase | CTP + D-Tagatose 6-phosphate -> CDP + D-Tagatose 1,6-biphosphate | cytosol | 2.7.1.11 | - | -
UTP:D-Tagatose 6-phosphate 1-phosphotransferase | UTP + D-Tagatose 6-phosphate -> UDP + D-Tagatose 1,6-biphosphate | cytosol | 2.7.1.11 | - | -
a-galactosidase (stachyose) | H2O + Stachyose -> Galactose + Melitose | cytosol | 3.2.1.22 | - | -
Raffinose galactohydrolase | H2O + Melitose -> Sucrose + Galactose | cytosol | 3.2.1.22 | - | -
alpha-D-Glucoside glucohydrolase | H2O + Sucrose -> D-Glucose + D-Fructose | cytosol | 3.2.1.20, 3.2.1.26, 3.2.1.48 | - | -
Raffinose fructohydrolase | H2O + Melitose -> D-Fructose + Melibiose | cytosol | 3.2.1.26 | - | -
alpha-D-Glucoside glucohydrolase | H2O + Melibiose -> D-Glucose + Galactose | cytosol | 3.2.1.20, 3.2.1.22 | - | -
Stachyose fructohydrolase | H2O + Stachyose -> D-Fructose + Manninotriose | cytosol | 3.2.1.26 | - | -
rxn03838 | H2O + Manninotriose -> Galactose + Melibiose | cytosol | 3.2.1.22 | - | -
Protein-N(pai)-phosphohistidine:sugar N(pai)-phosphotransferase | H+ + Dulcose + Protein N-pros-phosphohistidine -> Galactitol 1-phosphate + Protein histidine | cytosol | 2.7.1.69 | - | -